Glycolysis / Gluconeogenesis in Companilactobacillus allii
Subsystem of Lactobacillus sp. WiKim39 strain WiKim39 (Tjmoutinho/Lactobacillus), a genome-scale metabolic model of Companilactobacillus allii. It holds 22 reactions and 33 genes.
The model file names no subsystems; reactions are grouped by the subsystem or pathway that their identifiers have in BiGG, VMH, KEGG or MetaCyc, so a group may be only a fragment of its pathway.

reaction | equation | compartment | EC | gene rule | PMID
rxn00519_c: ITP:oxaloacetate carboxy-lyase (adding ITP; phosphoenolpyruvate-forming) | Oxaloacetate + ITP <=> CO2 + Phosphoenolpyruvate + IDP | cytosol | 4.1.1.32 | 1847728_._3_._peg_._2472 | -
rxn00148_c: ATP:pyruvate 2-O-phosphotransferase | ATP + Pyruvate <=> ADP + Phosphoenolpyruvate + H+ | cytosol | 2.7.1.40 | 1847728_._3_._peg_._2090 | -
rxn00459_c: 2-phospho-D-glycerate hydro-lyase (phosphoenolpyruvate-forming) | 2-Phospho-D-glycerate <=> H2O + Phosphoenolpyruvate | cytosol | 4.2.1.11 | 1847728_._3_._peg_._1452 | -
rxn03482_c: Salicin 6-phosphate glucohydrolase | H2O + Salicin-6P => beta-D-Glucose 6-phosphate + Saligenin | cytosol | 3.2.1.86 | (1847728_._3_._peg_._1062 or 1847728_._3_._peg_._2153 or 1847728_._3_._peg_._2154 or 1847728_._3_._peg_._397 or 1847728_._3_._peg_._436 or 1847728_._3_._peg_._522 or 1847728_._3_._peg_._889) or (1847728_._3_._peg_._1062 or 1847728_._3_._peg_._2153 or 1847728_._3_._peg_._2154 or 1847728_._3_._peg_._397 or 1847728_._3_._peg_._436 or 1847728_._3_._peg_._522 or 1847728_._3_._peg_._889) | -
rxn02380_c: beta-D-Glucose 6-phosphate ketol-isomerase | beta-D-Glucose 6-phosphate <=> D-fructose-6-phosphate | cytosol | 5.3.1.9 | 1847728_._3_._peg_._2461 | -
rxn01169_c: ATP:beta-D-glucose 6-phosphotransferase | ATP + beta-D-Glucose <=> ADP + H+ + beta-D-Glucose 6-phosphate | cytosol | 2.7.1.1, 2.7.1.2 | 1847728_._3_._peg_._1683 | -
rxn01977_c: alpha-D-Glucose 6-phosphate ketol-isomerase | D-glucose-6-phosphate <=> beta-D-Glucose 6-phosphate | cytosol | 5.1.3.15, 5.3.1.9 | 1847728_._3_._peg_._2461 | -
rxn00781_c: D-Glyceraldehyde-3-phosphate:NAD+ oxidoreductase(phosphorylating) | NAD + Phosphate + Glyceraldehyde3-phosphate <=> NADH + H+ + 1,3-Bisphospho-D-glycerate | cytosol | 1.2.1.12, 1.2.1.59 | 1847728_._3_._peg_._1449 | -
rxn01100_c: ATP:3-phospho-D-glycerate 1-phosphotransferase | ATP + 3-Phosphoglycerate <=> ADP + 1,3-Bisphospho-D-glycerate | cytosol | 2.7.2.3 | 1847728_._3_._peg_._1450 | -
rxn01216_c: 3-phospho-D-glycerate 1,2-phosphomutase | H+ + 1,3-Bisphospho-D-glycerate <=> DPG | cytosol | 5.4.2.1, 5.4.2.4 | 1847728_._3_._peg_._1414 | -
rxn00305_c: GTP:oxaloacetate carboxy-lyase (adding GTP;phosphoenolpyruvate-forming) | Oxaloacetate + GTP => CO2 + GDP + Phosphoenolpyruvate | cytosol | 4.1.1.32 | 1847728_._3_._peg_._2472 | -
rxn00499_c: (S)-Lactate:NAD+ oxidoreductase | NAD + L-Lactate <=> NADH + Pyruvate + H+ | cytosol | 1.1.1.27 | (1847728_._3_._peg_._1294 or 1847728_._3_._peg_._193 or 1847728_._3_._peg_._940) or (1847728_._3_._peg_._1294 or 1847728_._3_._peg_._193 or 1847728_._3_._peg_._940) | -
rxn00011_c: pyruvate:thiamin diphosphate acetaldehydetransferase (decarboxylating) | Pyruvate + TPP + H+ => CO2 + 2-Hydroxyethyl-ThPP | cytosol | 1.2.4.1, 2.2.1.6, 4.1.1.1 | 1847728_._3_._peg_._1000 or (1847728_._3_._peg_._2200 and 1847728_._3_._peg_._2201) | -
rxn02342_c: 2-(alpha-Hydroxyethyl)thiamine diphosphate:lipoamide | Lipoamide + 2-Hydroxyethyl-ThPP <=> TPP + S-Acetyldihydrolipoamide | cytosol | 1.2.4.1 | 1847728_._3_._peg_._2200 and 1847728_._3_._peg_._2201 | -
rxn01871_c: acetyl-CoA:enzyme N6-(dihydrolipoyl)lysine S-acetyltransferase | Acetyl-CoA + Dihydrolipoamide <=> CoA + S-Acetyldihydrolipoamide | cytosol | 2.3.1.12 | 1847728_._3_._peg_._2199 | -
rxn00747_c: D-glyceraldehyde-3-phosphate aldose-ketose-isomerase | Glyceraldehyde3-phosphate <=> Glycerone-phosphate | cytosol | 5.3.1.1 | 1847728_._3_._peg_._1451 | -
rxn00705_c: D-Glucose-1-phosphate:D-glucose-1-phosphate 6-phosphotransferase | 2 H+ + 2 Glucose-1-phosphate <=> D-Glucose + alpha-D-glucose-1,6-biphosphate | cytosol | 2.7.1.41 | 1847728_._3_._peg_._310 or 1847728_._3_._peg_._837 or 1847728_._3_._peg_._846 | -
rxn01171_c: D-glucose 1-epimerase | D-Glucose <=> beta-D-Glucose | cytosol | 5.1.3.3 | 1847728_._3_._peg_._1904 | -
rxn03481_c: Arbutin 6-phosphate glucohydrolase | H2O + Arbutin-6P => Quinol + beta-D-Glucose 6-phosphate | cytosol | 3.2.1.86 | (1847728_._3_._peg_._1062 or 1847728_._3_._peg_._2153 or 1847728_._3_._peg_._2154 or 1847728_._3_._peg_._397 or 1847728_._3_._peg_._436 or 1847728_._3_._peg_._522 or 1847728_._3_._peg_._889) or (1847728_._3_._peg_._1062 or 1847728_._3_._peg_._2153 or 1847728_._3_._peg_._2154 or 1847728_._3_._peg_._397 or 1847728_._3_._peg_._436 or 1847728_._3_._peg_._522 or 1847728_._3_._peg_._889) | -
rxn01106_c: 2-Phospho-D-glycerate 2,3-phosphomutase | 2-Phospho-D-glycerate <=> 3-Phosphoglycerate | cytosol | 5.4.2.1, 5.4.2.11, 5.4.2.12 | 1847728_._3_._peg_._89 or 1847728_._3_._peg_._987 | -
rxn00543_c: Ethanol:NAD+ oxidoreductase | NAD + Ethanol <=> NADH + H+ + Acetaldehyde | cytosol | 1.1.1.1, 1.1.1.71 | (1847728_._3_._peg_._1488 or 1847728_._3_._peg_._2084 or 1847728_._3_._peg_._769) or (1847728_._3_._peg_._1488 or 1847728_._3_._peg_._2084 or 1847728_._3_._peg_._769) | -
rxn00704_c: alpha-D-Glucose 1-phosphate 1,6-phosphomutase | Glucose-1-phosphate <=> D-glucose-6-phosphate | cytosol | 5.4.2.2, 5.4.2.5 | 1847728_._3_._peg_._1903 | -

Genes: 1847728_._3_._peg_._2200, 1847728_._3_._peg_._2201, 1847728_._3_._peg_._2472, 1847728_._3_._peg_._2090, 1847728_._3_._peg_._1062, 1847728_._3_._peg_._2153, 1847728_._3_._peg_._2154, 1847728_._3_._peg_._397, 1847728_._3_._peg_._436, 1847728_._3_._peg_._522, 1847728_._3_._peg_._889, 1847728_._3_._peg_._1449, 1847728_._3_._peg_._2461, 1847728_._3_._peg_._1294, 1847728_._3_._peg_._193, 1847728_._3_._peg_._940, 1847728_._3_._peg_._1451, 1847728_._3_._peg_._2199, 1847728_._3_._peg_._1683, 1847728_._3_._peg_._310, 1847728_._3_._peg_._837, 1847728_._3_._peg_._846, 1847728_._3_._peg_._1450, 1847728_._3_._peg_._89, 1847728_._3_._peg_._987, 1847728_._3_._peg_._1488, 1847728_._3_._peg_._2084, 1847728_._3_._peg_._769, 1847728_._3_._peg_._1000, 1847728_._3_._peg_._1452, 1847728_._3_._peg_._1414, 1847728_._3_._peg_._1903, 1847728_._3_._peg_._1904